One subsystem of EMBL GEMs Streptomyces sparsogenes ATCC 25498, a genome-scale metabolic model of Streptomyces sparsogenes ATCC 25498: 18 reactions and 19 genes.
The model file names no subsystems; reactions are grouped by the subsystem or pathway that their identifiers have in BiGG, VMH, KEGG or MetaCyc, so a group may be only a fragment of its pathway.

1. 3-hydroxyisobutyryl-CoA hydrolase, EC 3.1.2.4
   H2O + (S)-3-Hydroxyisobutyryl-CoA -> CoA + H+ + 3-Hydroxy-2-methylpropanoate  (cytosol)
   Genes: WP_079150891.1

2. 3-hydroxyisobutyrate dehydrogenase, EC 1.1.1.35
   NAD+ + 3-Hydroxy-2-methylpropanoate -> H+ + NADH + (S)-Methylmalonate semialdehyde  (cytosol)

3. Acetolactate synthase, EC 2.2.1.6
   H+ + 2 Pyruvate -> (S)-2-Acetolactate + CO2  (cytosol)
   Genes: WP_065967128.1 or (WP_065965015.1 and WP_065965017.1) or (WP_065965017.1 and WP_065965862.1)

4. Ketol-acid reductoisomerase (2,3-dihydroxy-3-methylbutanoate), EC 1.1.1.86
   (R)-2,3-Dihydroxy-3-methylbutanoate + NADP+ <-> (S)-2-Acetolactate + H+ + NADPH  (cytosol)
   Genes: WP_065965018.1

5. Acyl CoA dehydrogenase  isobutyryl CoA, EC 1.3.99.2
   O2 + 2 Isobutyryl-CoA -> 2 H2O + 2 2-Methylprop-2-enoyl-CoA  (cytosol)
   Genes: WP_065959217.1 or WP_065959606.1

6. Dihydroxy-acid dehydratase (2,3-dihydroxy-3-methylbutanoate), EC 4.2.1.9
   (R)-2,3-Dihydroxy-3-methylbutanoate -> 3-Methyl-2-oxobutanoate + H2O  (cytosol)
   Genes: WP_065961303.1 or WP_076971065.1

7. 2-isopropylmalate synthase, EC 2.3.3.13
   3-Methyl-2-oxobutanoate + Acetyl-CoA + H2O -> 3-Carboxy-3-hydroxy-4-methylpentanoate + CoA + H+  (cytosol)
   Genes: WP_065958620.1 or WP_065965052.1

8. 2-isopropylmalate hydratase, EC 4.2.1.33
   2-Isopropylmaleate + H2O <-> 3-Carboxy-3-hydroxy-4-methylpentanoate  (cytosol)
   Genes: WP_065965105.1 and WP_065965107.1

9. Valine transaminase, EC 2.6.1.6
   2-Oxoglutarate + L-Valine <-> 3-Methyl-2-oxobutanoate + L-Glutamate  (cytosol)
   Genes: WP_065965051.1 or WP_065966072.1

10. Isoleucine transaminase, EC 2.6.1.42
   2-Oxoglutarate + L-Isoleucine <-> (S)-3-Methyl-2-oxopentanoate + L-Glutamate  (cytosol)
   Genes: WP_065965051.1 or WP_065966072.1

11. Leucine transaminase, EC 2.6.1.67
   2-Oxoglutarate + L-Leucine <-> 4-Methyl-2-oxopentanoate + L-Glutamate  (cytosol)
   Genes: WP_065965051.1 or WP_065966072.1

12. 3-isopropylmalate dehydrogenase, EC 1.1.1.85
   3-Carboxy-2-hydroxy-4-methylpentanoate + NAD+ -> 3-Carboxy-4-methyl-2-oxopentanoate + H+ + NADH  (cytosol)
   Genes: WP_065965049.1

13. 2-Oxo-4-methyl-3-carboxypentanoate decarboxylation, EC 1.1.1.85
   3-Carboxy-4-methyl-2-oxopentanoate + H+ -> 4-Methyl-2-oxopentanoate + CO2  (cytosol)
   Genes: none (spontaneous)

14. 3-isopropylmalate dehydratase, EC 4.2.1.33
   3-Carboxy-2-hydroxy-4-methylpentanoate <-> 2-Isopropylmaleate + H2O  (cytosol)
   Genes: WP_065965105.1 and WP_065965107.1

15. L-threonine deaminase, EC 4.3.1.19
   L-Threonine -> 2-Oxobutanoate + Ammonium  (cytosol)
   Genes: WP_065963791.1 or WP_065967358.1

16. 2-aceto-2-hydroxybutanoate synthase, EC 2.2.1.6
   2-Oxobutanoate + H+ + Pyruvate -> (S)-2-Aceto-2-hydroxybutanoate + CO2  (cytosol)

17. Ketol-acid reductoisomerase (2-Acetolactate), EC 1.1.1.86
   (S)-2-Aceto-2-hydroxybutanoate + H+ + NADPH <-> (R)-2,3-Dihydroxy-3-methylpentanoate + NADP+  (cytosol)
   Genes: WP_065965018.1

18. Dihydroxy-acid dehydratase (2,3-dihydroxy-3-methylpentanoate), EC 4.2.1.9
   (R)-2,3-Dihydroxy-3-methylpentanoate -> (S)-3-Methyl-2-oxopentanoate + H2O  (cytosol)
   Genes: WP_065961303.1 or WP_076971065.1

Genes: WP_079150891.1, WP_065967128.1, WP_065965015.1, WP_065965017.1, WP_065965862.1, WP_065959217.1, WP_065959606.1, WP_065961303.1, WP_076971065.1, WP_065965051.1, WP_065966072.1, WP_065965049.1, WP_065965105.1, WP_065965107.1, WP_065958620.1, WP_065965052.1, WP_065965018.1, WP_065963791.1, WP_065967358.1

Subsystem: Valine, leucine, and isoleucine metabolism